Organism: Litoreibacter halocynthiae. Proteins placed by automatic annotation (unreviewed entries).

Sub-pathway: (S)-tetrahydrodipicolinate from L-aspartate
Step 1 of 4: aspartate kinase (EC 2.7.2.4). Genes: BDE40_1979 (A0A4R7LLD9)
  L-aspartate + ATP = 4-phospho-L-aspartate + ADP [RHEA:23776]
Step 2 of 4: aspartate-semialdehyde dehydrogenase (EC 1.2.1.11). Genes: asd (BDE40_2459, A0A4R7LEK5)
  L-aspartate 4-semialdehyde + phosphate + NADP(+) = 4-phospho-L-aspartate + NADPH + H(+) [RHEA:24284]
Step 3 of 4: 4-hydroxy-tetrahydrodipicolinate synthase (EC 4.3.3.7). Genes: dapA (BDE40_2677, A0A4R7LFH0)
  L-aspartate 4-semialdehyde + pyruvate = (2S,4S)-4-hydroxy-2,3,4,5-tetrahydrodipicolinate + H2O + H(+) [RHEA:34171]
Step 4 of 4: 4-hydroxy-tetrahydrodipicolinate reductase (EC 1.17.1.8). Genes: dapB (BDE40_3184, A0A4R7LCV1)
  (S)-2,3,4,5-tetrahydrodipicolinate + NADP(+) + H2O = (2S,4S)-4-hydroxy-2,3,4,5-tetrahydrodipicolinate + NADPH + H(+) [RHEA:35331]
  (S)-2,3,4,5-tetrahydrodipicolinate + NAD(+) + H2O = (2S,4S)-4-hydroxy-2,3,4,5-tetrahydrodipicolinate + NADH + H(+) [RHEA:35323]

Sub-pathway: LL-2,6-diaminopimelate from (S)-tetrahydrodipicolinate (succinylase route)
Step 1 of 3: 2,3,4,5-tetrahydropyridine-2,6-dicarboxylate N-succinyltransferase (EC 2.3.1.117). Genes: dapD (BDE40_2509, A0A4R7LEP2)
  (S)-2,3,4,5-tetrahydrodipicolinate + succinyl-CoA + H2O = (S)-2-succinylamino-6-oxoheptanedioate + CoA [RHEA:17325]
Step 3 of 3: succinyl-diaminopimelate desuccinylase (EC 3.5.1.18). Genes: dapE (BDE40_2513, A0A4R7LDT2)
  N-succinyl-(2S,6S)-2,6-diaminopimelate + H2O = (2S,6S)-2,6-diaminopimelate + succinate [RHEA:22608]

Sub-pathway: DL-2,6-diaminopimelate from LL-2,6-diaminopimelate
Step 1 of 1: diaminopimelate epimerase (EC 5.1.1.7). Genes: dapF (BDE40_3350, A0A4V3EVI1)
  (2S,6S)-2,6-diaminopimelate = meso-2,6-diaminopimelate [RHEA:15393]

Sub-pathway: L-lysine from DL-2,6-diaminopimelate
Step 1 of 1: diaminopimelate decarboxylase (EC 4.1.1.20). Genes: lysA (BDE40_2271, A0A4R7LJR0)
  meso-2,6-diaminopimelate + H(+) = L-lysine + CO2 [RHEA:15101]

Pathway: L-lysine biosynthesis via DAP pathway (amino-acid biosynthesis) in Litoreibacter halocynthiae.
